1-deoxy-D-xylulose 5-phosphate biosynthesis in Halomonas korlensis

Class: Metabolic intermediate biosynthesis. Proteins placed by automatic annotation (unreviewed entries).

Sub-pathway: 1-deoxy-D-xylulose 5-phosphate from D-glyceraldehyde 3-phosphate and pyruvate
Step 1 of 1: 1-deoxy-D-xylulose-5-phosphate synthase (EC 2.2.1.7). Genes: dxs (SAMN04487955_11566, A0A1I7K7Y2)
  D-glyceraldehyde 3-phosphate + pyruvate + H(+) = 1-deoxy-D-xylulose 5-phosphate + CO2 [RHEA:12605]
